Steroid degradation - Halioxenophilus aromaticivorans
KEGG pathway haro00984
Organism: Halioxenophilus aromaticivorans (Prokaryotes > Bacteria > other Gammaproteobacteria > Halioxenophilus)
Projected from a reference pathway through KEGG orthologs, so not all of it need apply to this organism.
Only part of this genome's gene assignments is listed here.
Class: Metabolism > Xenobiotics biodegradation and metabolism

## Reactions
Androstenedione => Androsta-1,4-diene-3,17-dione. Androstenedione + Acceptor <=> Androsta-1,4-diene-3,17-dione + Reduced acceptor (R09884, EC 1.3.99.4). Catalysed by 3-oxosteroid 1-dehydrogenase: R50071_29750.
4-Hydroxy-2-oxohexanoic acid => Pyruvate + Propanal. Propanal + Pyruvate <=> 4-Hydroxy-2-oxohexanoic acid (R05298, EC 4.1.3.43). Catalysed by 4-hydroxy-2-oxovalerate/4-hydroxy-2-oxohexanoate aldolase: dmpG_2 (R50071_12480), dmpG_3 (R50071_15480).
